A KEGG organism pathway
Organism: Phormidium sp. PBR-2020 (Prokaryotes > Bacteria > Cyanobacteriota > Phormidium)
Genes are placed on KEGG's reference pathway by orthology. The organism may not use every step.

[Reactions]
Oxaloacetate + Propanoyl-CoA <=> 2-Methylcitrate. 2-Methylcitrate + CoA <=> Propanoyl-CoA + Oxaloacetate + H2O (R00931, EC 2.3.3.5). Catalysed by 2-methylcitrate synthase: JWS08_21065.
(Z)-But-2-ene-1,2,3-tricarboxylate <=> (2S,3R)-3-Hydroxybutane-1,2,3-tricarboxylate. (2S,3R)-3-Hydroxybutane-1,2,3-tricarboxylate <=> (Z)-But-2-ene-1,2,3-tricarboxylate + H2O (R04425, EC 4.2.1.99). Catalysed by aconitate hydratase 2 / 2-methylisocitrate dehydratase: acnB (JWS08_03640).
Propanoyl-CoA <=> Propionyladenylate. Propionyladenylate + CoA <=> AMP + Propanoyl-CoA (R00926, EC 6.2.1.1). Catalysed by acetyl-CoA synthetase: acs (JWS08_16015).
Propionyladenylate <=> Propanoate. ATP + Propanoate <=> Diphosphate + Propionyladenylate (R01354, EC 6.2.1.1). Catalysed by acetyl-CoA synthetase: acs.
2-Oxobutanoate <=> Propanoyl-CoA. 2-Oxobutanoate + CoA <=> Propanoyl-CoA + Formate (R06987, EC 2.3.1.54). Catalysed by formate C-acetyltransferase: pflB (JWS08_08305).
Enzyme N6-(dihydrolipoyl)lysine => Enzyme N6-(lipoyl)lysine. Enzyme N6-(dihydrolipoyl)lysine + NAD+ <=> Enzyme N6-(lipoyl)lysine + NADH + H+ (R07618, EC 1.8.1.4). Catalysed by dihydrolipoyl dehydrogenase: lpdA (JWS08_03660).
Propanoate <=> Propanoyl phosphate. ATP + Propanoate <=> ADP + Propanoyl phosphate (R01353, EC 2.7.2.1). Catalysed by acetate kinase: JWS08_18750.
Acetyl-CoA => Malonyl-CoA. ATP + Acetyl-CoA + HCO3- <=> ADP + Orthophosphate + Malonyl-CoA (R00742, EC 6.4.1.2). Catalysed by acetyl-CoA carboxylase, biotin carboxylase subunit: accC (JWS08_19225); acetyl-CoA carboxylase carboxyl transferase subunit alpha: accA (JWS08_08200); acetyl-CoA carboxylase carboxyl transferase subunit beta: accD (JWS08_05820); acetyl-CoA carboxylase biotin carboxyl carrier protein: accB (JWS08_18650).
Succinate <=> Succinyl-CoA. ATP + Succinate + CoA <=> ADP + Orthophosphate + Succinyl-CoA (R00405, EC 6.2.1.5). Catalysed by succinyl-CoA synthetase alpha subunit: JWS08_15490; succinyl-CoA synthetase beta subunit: JWS08_15485.
2-Hydroxybutanoic acid <=> 2-Oxobutanoate. 2-Hydroxybutanoic acid + NAD+ <=> 2-Oxobutanoate + NADH + H+ (R01000, EC 1.1.1.27). Catalysed by L-lactate dehydrogenase: JWS08_18740.

[Compounds on the reference map, across all species]
Acetyl-CoA; Succinate; Thiamin diphosphate; Malonyl-CoA; Succinyl-CoA; beta-Alanine; Propanoyl-CoA; 2-Oxobutanoate; Glycerone phosphate; Propanoate; (S)-Lactate; 3-Oxopropanoate; (S)-Lactaldehyde; Propanal; Acrylic acid; Methylglyoxal; Propane-1,2-diol; (S)-Methylmalonyl-CoA; Propynoate; Lactoyl-CoA; Propenoyl-CoA; 3-Hydroxypropanoate; (R)-Methylmalonyl-CoA; Methylmalonate; 2-Methylcitrate; beta-Alanyl-CoA; Propanoyl phosphate; (Z)-But-2-ene-1,2,3-tricarboxylate; (2S,3R)-3-Hydroxybutane-1,2,3-tricarboxylate; Hydroxyacetone; 3-Hydroxypropionyl-CoA; Propane-1-ol; Propionyladenylate; 2-Hydroxybutanoic acid; 3-Oxopropionyl-CoA; (S)-Methylmalonate semialdehyde; Enzyme N6-(lipoyl)lysine; Enzyme N6-(dihydrolipoyl)lysine; 2-(alpha-Hydroxypropyl)thiamine diphosphate; Enzyme N6-(S-propyldihydrolipoyl)lysine; 2-Methyl-trans-aconitate

This pathway is Propanoate metabolism - Phormidium sp. PBR-2020.
KEGG pathway phor00640
Class: Metabolism > Carbohydrate metabolism

[Related pathways]
Glycolysis / Gluconeogenesis; Citrate cycle (TCA cycle); Glycine, serine and threonine metabolism; Cysteine and methionine metabolism; Valine, leucine and isoleucine degradation; beta-Alanine metabolism; Pyruvate metabolism; C5-Branched dibasic acid metabolism; Pantothenate and CoA biosynthesis
